A KEGG organism pathway
Organism: Bartonella sp. 1-1C (Prokaryotes > Bacteria > Alphaproteobacteria > Bartonella)
Projected from a reference pathway through KEGG orthologs, so not all of it need apply to this organism.

## Reaction sequence 1
Step 1: Phosphatidate => CDP-diacylglycerol. CTP + Phosphatidate <=> Diphosphate + CDP-diacylglycerol (R01799, EC 2.7.7.41). Catalysed by phosphatidate cytidylyltransferase: B11Cv2_004760.
Step 2: CDP-diacylglycerol => Phosphatidylserine. CDP-diacylglycerol + L-Serine <=> CMP + Phosphatidylserine (R01800, EC 2.7.8.8). Catalysed by CDP-diacylglycerol---serine O-phosphatidyltransferase: B11Cv2_008040.
Step 3: Phosphatidylserine => Phosphatidylethanolamine. Phosphatidylserine <=> Phosphatidylethanolamine + CO2 (R02055, EC 4.1.1.65). Catalysed by phosphatidylserine decarboxylase: B11Cv2_008050.

## Further reactions
- sn-Glycero-3-phosphocholine => sn-Glycerol 3-phosphate + Choline. sn-Glycero-3-phosphocholine + H2O <=> Choline + sn-Glycerol 3-phosphate (R01030, EC 3.1.4.46). Catalysed by glycerophosphoryl diester phosphodiesterase: B11Cv2_002030.
- 1-Acyl-sn-glycerol 3-phosphate => Phosphatidate. Phosphatidate + CoA <=> 1-Acyl-sn-glycerol 3-phosphate + Acyl-CoA (R02241, EC 2.3.1.51). Catalysed by 1-acyl-sn-glycerol-3-phosphate acyltransferase: B11Cv2_012690.
- sn-Glycerol 3-phosphate <=> Glycerone phosphate. sn-Glycerol 3-phosphate + FAD <=> Glycerone phosphate + FADH2 (R00848, EC 1.1.5.3). Catalysed by glycerol-3-phosphate dehydrogenase: B11Cv2_005460.
- sn-Glycerol 3-phosphate => 1-Acyl-sn-glycerol 3-phosphate. Acyl phosphate + sn-Glycerol 3-phosphate <=> 1-Acyl-sn-glycerol 3-phosphate + Orthophosphate (R12241, EC 2.3.1.275). Catalysed by acyl phosphate:glycerol-3-phosphate acyltransferase: B11Cv2_005630.
- sn-Glycero-3-phosphoethanolamine => Ethanolamine + sn-Glycerol 3-phosphate. sn-Glycero-3-phosphoethanolamine + H2O <=> Ethanolamine + sn-Glycerol 3-phosphate (R01470, EC 3.1.4.46). Catalysed by glycerophosphoryl diester phosphodiesterase: B11Cv2_002030.
- CDP-diacylglycerol => Phosphatidylglycerophosphate. CDP-diacylglycerol + sn-Glycerol 3-phosphate <=> CMP + Phosphatidylglycerophosphate (R01801, EC 2.7.8.5). Catalysed by CDP-diacylglycerol---glycerol-3-phosphate 3-phosphatidyltransferase: B11Cv2_007720.
- Phosphatidylglycerol => Cardiolipin. Phosphatidylglycerol + Phosphatidylethanolamine <=> Cardiolipin + Ethanolamine (R11062, EC 2.7.8.-). Catalysed by cardiolipin synthase C: B11Cv2_001970.
- CDP-diacylglycerol => Phosphatidylcholine. CDP-diacylglycerol + Choline <=> CMP + Phosphatidylcholine (R05794, EC 2.7.8.24). Catalysed by phosphatidylcholine synthase: B11Cv2_006330.

## Other genes on the map
- B11Cv2_005100: lysophospholipase [K01048; EC 3.1.1.5]

Name of this pathway: Glycerophospholipid metabolism - Bartonella sp. 1-1C
KEGG pathway baro00564
Class: Metabolism > Lipid metabolism

## Modules complete in this genome
- Phosphatidylethanolamine (PE) biosynthesis, PA => PS => PE (M00093)
